Non-phosphorylated Entner-Doudoroff pathway in Herbaspirillum seropedicae SmR1

Genome GCF_000143225.1 (Betaproteobacteria); 8 of 11 orthologous groups present.

- Gdh, Glucose 1-dehydrogenase (COG1063; EC 1.1.1.47): HSERO_RS02795 (WP_013232595.1, 386 aa), HSERO_RS05485 (WP_013233123.1, 345 aa), HSERO_RS17015 (WP_013235341.1, 345 aa)
- Gld, Glucose 1-dehydrogenase (COG2303; EC 1.1.5.9): HSERO_RS08310 (WP_013233684.1, 534 aa), HSERO_RS16740 (WP_013235287.1, 593 aa), HSERO_RS18755 (WP_013235698.1, 543 aa), HSERO_RS22385 (WP_013236398.1, 593 aa), HSERO_RS22805 (WP_013236483.1, 590 aa), HSERO_RS23855 (WP_013236678.1, 543 aa), HSERO_RS24000 (WP_013236707.1, 539 aa)
- Gnl, Gluconolactonase (COG3386; EC 3.1.1.17): HSERO_RS05225 (WP_013233074.1, 292 aa), HSERO_RS19370 (WP_013235817.1, 302 aa), HSERO_RS20090 (WP_013235951.1, 305 aa), HSERO_RS22265 (WP_013236374.1, 306 aa)
- GntF, Gluconate kinase (COG1070; EC 2.7.1.12): HSERO_RS02220 (WP_013232490.1, 490 aa), HSERO_RS05475 (WP_013233121.1, 520 aa), HSERO_RS17030 (WP_013235344.1, 493 aa), HSERO_RS22200 (WP_013236361.1, 478 aa)
- Gad, Gluconate dehydratase (COG4948; EC 4.2.1.39): HSERO_RS05150 (WP_013233059.1, 382 aa), HSERO_RS05235 (WP_013233076.1, 425 aa), HSERO_RS05730 (WP_013233170.1, 424 aa), HSERO_RS05800 (WP_013233184.1, 455 aa), HSERO_RS06540 (WP_167578381.1, 401 aa), HSERO_RS18290 (WP_013235606.1, 386 aa)
- CutA, Glyceraldehyde dehydrogenase large chain (COG1529; EC 1.2.99.8): HSERO_RS06615 (WP_013233342.1, 974 aa), HSERO_RS06645 (WP_232284937.1, 756 aa)
- CutC, Glyceraldehyde dehydrogenase small chain (COG2080; EC 1.2.99.8): HSERO_RS06620 (WP_013233343.1, 160 aa)
- GarK, Glycerate 2-kinase (COG1929; EC 2.7.1.165): HSERO_RS10055 (WP_013234000.1, 387 aa)
Not found in this genome: GntK (COG3265), CutB (COG1319), GckA (COG2379)
